Galactose metabolism - Acinetobacter dispersus
KEGG pathway ads00052
Organism: Acinetobacter dispersus (Prokaryotes > Bacteria > other Gammaproteobacteria > Acinetobacter)
The steps and any description are KEGG's general ones. This genome's genes are matched to them by orthology.
Only part of this genome's gene assignments is listed here.
Class: Metabolism > Carbohydrate metabolism

Reactions:
  UDP-alpha-D-galactose <=> UDP-glucose. UDP-glucose <=> UDP-alpha-D-galactose (R00291, EC 5.1.3.2). Catalysed by UDP-glucose 4-epimerase: FPL17_06145, galE (FPL17_13865).
  D-Glucose 1-phosphate <=> UDP-glucose. UTP + D-Glucose 1-phosphate <=> Diphosphate + UDP-glucose (R00289, EC 2.7.7.9). Catalysed by UTP--glucose-1-phosphate uridylyltransferase: galU (FPL17_13880).
  D-Glucose 1-phosphate <=> alpha-D-Glucose 6-phosphate (R00959, EC 5.4.2.2). Catalysed by phosphomannomutase / phosphoglucomutase: FPL17_09820.
